One subsystem of EMBL GEMs Marivita hallyeonensis DSM 29431, a genome-scale metabolic model of Marivita hallyeonensis DSM 29431: 12 reactions and 14 genes.
The model file names no subsystems; reactions are grouped by the subsystem or pathway that their identifiers have in BiGG, VMH, KEGG or MetaCyc, so a group may be only a fragment of its pathway.

1. Sedoheptulose 1,7-bisphosphate D-glyceraldehyde-3-phosphate-lyase, EC 4.1.2.13
   Sedoheptulose 1,7-bisphosphate <=> Dihydroxyacetone phosphate + D-Erythrose 4-phosphate  (cytosol)
   Genes: WP_072778940.1

2. Transaldolase, EC 2.2.1.2
   Glyceraldehyde 3-phosphate + Sedoheptulose 7-phosphate <=> D-Erythrose 4-phosphate + D-Fructose 6-phosphate  (cytosol)
   Genes: WP_072775787.1

3. Transketolase, EC 2.2.1.1
   D-Erythrose 4-phosphate + D-Xylulose 5-phosphate <=> D-Fructose 6-phosphate + Glyceraldehyde 3-phosphate  (cytosol)
   Genes: WP_072776799.1 or WP_072780107.1 or (WP_072780142.1 and WP_084066319.1)

4. Transketolase, EC 2.2.1.1
   Alpha-D-Ribose 5-phosphate + D-Xylulose 5-phosphate <=> Glyceraldehyde 3-phosphate + Sedoheptulose 7-phosphate  (cytosol)
   Genes: WP_072776799.1 or WP_072780107.1 or (WP_072780142.1 and WP_084066319.1)

5. Glucose 6-phosphate dehydrogenase, EC 1.1.1.49
   D-Glucose 6-phosphate + NADP+ <=> 6-phospho-D-glucono-1,5-lactone + H+ + NADPH  (cytosol)
   Genes: WP_072778841.1

6. 6-phosphogluconolactonase, EC 3.1.1.31
   6-phospho-D-glucono-1,5-lactone + H2O => 6-Phospho-D-gluconate + H+  (cytosol)
   Genes: WP_072778840.1

7. 6-phosphogluconate dehydratase, EC 4.2.1.12
   6-Phospho-D-gluconate => 2-Dehydro-3-deoxy-D-gluconate 6-phosphate + H2O  (cytosol)
   Genes: WP_072777282.1

8. 2-dehydro-3-deoxy-phosphogluconate aldolase, EC 4.1.2.55
   2-Dehydro-3-deoxy-D-gluconate 6-phosphate => Glyceraldehyde 3-phosphate + Pyruvate  (cytosol)
   Genes: WP_072777283.1

9. Glucose 6 phosphate isomerase, EC 5.3.1.9
   D-Glucose 6-phosphate <=> Beta D glucose 6 phosphate  (cytosol)
   Genes: WP_072778838.1

10. Beta-D-Glucose-6-phosphate NADP+ 1-oxoreductase, EC 1.1.1.49
   NADP+ + Beta D glucose 6 phosphate => 6-phospho-D-glucono-1,5-lactone + H+ + NADPH  (cytosol)
   Genes: WP_072778841.1

11. Ribose-5-phosphate isomerase, EC 5.3.1.6
   Alpha-D-Ribose 5-phosphate <=> D-Ribulose 5-phosphate  (cytosol)
   Genes: WP_072776766.1 or WP_072779355.1

12. Ribulose 5-phosphate 3-epimerase, EC 5.1.3.1
   D-Ribulose 5-phosphate <=> D-Xylulose 5-phosphate  (cytosol)
   Genes: WP_072779461.1

Subsystem: Pentose phosphate pathway